Organism: Butyrivibrio fibrisolvens. Proteins placed by automatic annotation (unreviewed entries).

Sub-pathway: CO(2) and NH(3) from carbamoyl phosphate
Step 1 of 1: carbamate kinase (EC 2.7.2.2). Genes: CPT75_06180 (A0A317G5I8)
  hydrogencarbonate + NH4(+) + ATP = carbamoyl phosphate + ADP + H2O + H(+) [RHEA:10152]

Pathway: carbamoyl phosphate degradation (metabolic intermediate metabolism) in Butyrivibrio fibrisolvens.
